A KEGG organism pathway
Organism: Turicibacter faecis (Prokaryotes > Bacteria > other Bacillota > Turicibacter)
The steps and any description are KEGG's general ones. This genome's genes are matched to them by orthology.
Only part of this genome's gene assignments is listed here.

Reaction sequence 1 (genes listed for only part of it)
1) Phosphoenolpyruvate + D-Erythrose 4-phosphate => 2-Dehydro-3-deoxy-D-arabino-heptonate 7-phosphate. Phosphoenolpyruvate + D-Erythrose 4-phosphate + H2O <=> 2-Dehydro-3-deoxy-D-arabino-heptonate 7-phosphate + Orthophosphate (R01826, EC 2.5.1.54). Catalysed by 3-deoxy-7-phosphoheptulonate synthase / chorismate mutase: T23_06410.
2) 2-Dehydro-3-deoxy-D-arabino-heptonate 7-phosphate => 3-Dehydroquinate. 2-Dehydro-3-deoxy-D-arabino-heptonate 7-phosphate <=> 3-Dehydroquinate + Orthophosphate (R03083, EC 4.2.3.4). Catalysed by 3-dehydroquinate synthase: aroB (T23_05550).
3) 3-Dehydroquinate <=> 3-Dehydroshikimate. 3-Dehydroquinate <=> 3-Dehydroshikimate + H2O (R03084, EC 4.2.1.10). Catalysed by 3-dehydroquinate dehydratase II: aroQ (T23_05170).
4) 3-Dehydroshikimate <=> Shikimate. Reaction R02413.
5) Shikimate => Shikimate 3-phosphate. ATP + Shikimate <=> ADP + Shikimate 3-phosphate (R02412, EC 2.7.1.71). Catalysed by shikimate kinase: aroK (T23_07730).
6) Shikimate 3-phosphate <=> 5-O-(1-Carboxyvinyl)-3-phosphoshikimate. Phosphoenolpyruvate + Shikimate 3-phosphate <=> Orthophosphate + 5-O-(1-Carboxyvinyl)-3-phosphoshikimate (R03460, EC 2.5.1.19). Catalysed by 3-phosphoshikimate 1-carboxyvinyltransferase: aroA (T23_05560).
7) 5-O-(1-Carboxyvinyl)-3-phosphoshikimate => Chorismate. 5-O-(1-Carboxyvinyl)-3-phosphoshikimate <=> Chorismate + Orthophosphate (R01714, EC 4.2.3.5). Catalysed by chorismate synthase: aroC2 (T23_05540).

Further reactions
  Chorismate <=> Prephenate (R01715, EC 5.4.99.5). Catalysed by 3-deoxy-7-phosphoheptulonate synthase / chorismate mutase: T23_06410.
  Prephenate <=> 3-(4-Hydroxyphenyl)pyruvate. Prephenate + NAD+ <=> 3-(4-Hydroxyphenyl)pyruvate + CO2 + NADH + H+ (R01728, EC 1.3.1.12). Catalysed by prephenate dehydrogenase: tyrC (T23_19420).

This pathway is Phenylalanine, tyrosine and tryptophan biosynthesis - Turicibacter faecis.
KEGG pathway tfc00400
Class: Metabolism > Amino acid metabolism
